Transport, Inner Membrane in Desulfonatronovibrio hydrogenovorans DSM 9292
Subsystem of EMBL GEMs Desulfonatronovibrio hydrogenovorans DSM 9292, a genome-scale metabolic model of Desulfonatronovibrio hydrogenovorans DSM 9292. It holds 87 reactions and 56 genes.
The model file names no subsystems; reactions are grouped by the subsystem or pathway that their identifiers have in BiGG, VMH, KEGG or MetaCyc, so a group may be only a fragment of its pathway.

- 1,2-Diacyl-sn-glycerol (didodecanoyl, n-C12:0) [periplasm] => 1,2-Diacyl-sn-glycerol (didodecanoyl, n-C12:0) [cytosol]. 1,2 diacylglycerol transport via flipping (periplasm to cytoplasm, n-C12:0), no gene assigned.
- 2-Acyl-sn-glycero-3-phosphoethanolamine (n-C12:0) [periplasm] => 2-Acyl-sn-glycero-3-phosphoethanolamine (n-C12:0) [cytosol]. 2-Acyl-sn-glycero-3-phosphoethanolamine (n-C12:0) transporter via facilitated diffusion (periplasm), no gene assigned.
- 2-Acyl-sn-glycero-3-phosphoethanolamine (n-C14:0) [periplasm] => 2-Acyl-sn-glycero-3-phosphoethanolamine (n-C14:0) [cytosol]. 2-Acyl-sn-glycero-3-phosphoethanolamine (n-C14:0) transporter via facilitated diffusion (periplasm), no gene assigned.
- 2-Acyl-sn-glycero-3-phosphoethanolamine (n-C14:1) [periplasm] => 2-Acyl-sn-glycero-3-phosphoethanolamine (n-C14:1) [cytosol]. 2-Acyl-sn-glycero-3-phosphoethanolamine (n-C14:1) transporter via facilitated diffusion (periplasm), no gene assigned.
- 2-Acyl-sn-glycero-3-phosphoethanolamine (n-C16:1) [periplasm] => 2-Acyl-sn-glycero-3-phosphoethanolamine (n-C16:1) [cytosol]. 2-Acyl-sn-glycero-3-phosphoethanolamine (n-C16:1) transporter via facilitated diffusion (periplasm), no gene assigned.
- 2-Acyl-sn-glycero-3-phosphoethanolamine (n-C18:1) [periplasm] => 2-Acyl-sn-glycero-3-phosphoethanolamine (n-C18:1) [cytosol]. 2-Acyl-sn-glycero-3-phosphoethanolamine (n-C18:1) transporter via facilitated diffusion (periplasm), no gene assigned.
- H+ [periplasm] + 3-Methylbutanoic acid [periplasm] => H+ [cytosol] + 3-Methylbutanoic acid [cytosol]. H+/Isovalerate symport (periplasm), encoded by WP_028574473.1.
- Sodium [periplasm] + 3-Methylbutanoic acid [periplasm] => Sodium [cytosol] + 3-Methylbutanoic acid [cytosol]. Na+/Isovalerate symport (periplasm), encoded by WP_028574473.1.
- Acetate [periplasm] + H+ [periplasm] <=> Acetate [cytosol] + H+ [cytosol]. Acetate reversible transport via proton symport (periplasm), encoded by WP_028574473.1.
- Acetate [periplasm] + Sodium [periplasm] <=> Acetate [cytosol] + Sodium [cytosol]. Na+/Acetate symport (periplasm), encoded by WP_028574473.1.
- Adenine [periplasm] + H+ [periplasm] <=> Adenine [cytosol] + H+ [cytosol]. Adenine transport via proton symport (reversible) (periplasm), encoded by WP_028573570.1.
- ATP [cytosol] + H2O [cytosol] + D-Alanyl-D-alanine [periplasm] => ADP [cytosol] + D-Alanyl-D-alanine [cytosol] + H+ [cytosol] + Phosphate [cytosol]. D-alanyl-D-alanine (DalaDala) transport via ABC system (periplasm), encoded by WP_028573700.1 and WP_028574744.1 and WP_028575634.1 and WP_028575635.1 and WP_028575647.1.
- ATP [cytosol] + H2O [cytosol] + L-Arginine [periplasm] => ADP [cytosol] + L-Arginine [cytosol] + H+ [cytosol] + Phosphate [cytosol]. L-arginine transport via ABC system (periplasm) (EC 3.6.3.21), encoded by WP_028574778.1 and WP_035244136.1.
- Arsenite [cytosol] + Sodium [periplasm] => Sodium [cytosol] + Arsenite [periplasm]. Arsenite transporter via sodium antiport (periplasm), encoded by WP_028575505.1.
- L-Aspartate [periplasm] + H+ [periplasm] => L-Aspartate [cytosol] + H+ [cytosol]. L-aspartate transport in via proton symport (periplasm), encoded by WP_028575261.1.
- Butyrate (n-C4:0) [periplasm] + H+ [periplasm] <=> Butyrate (n-C4:0) [cytosol] + H+ [cytosol]. Butyrate transport via proton symport, reversible (periplasm), encoded by WP_028574473.1.
- Butyrate (n-C4:0) [periplasm] + Sodium [periplasm] => Butyrate (n-C4:0) [cytosol] + Sodium [cytosol]. Butyrate transport via sodium symport (periplasm), encoded by WP_028574473.1.
- ATP [cytosol] + H2O [cytosol] + Calcium [periplasm] => ADP [cytosol] + Calcium [cytosol] + H+ [cytosol] + Phosphate [cytosol]. Calcium transport via ABC system (periplasm) (EC 3.6.3.8), encoded by WP_051617296.1.
- Choline [periplasm] + H+ [periplasm] => Choline [cytosol] + H+ [cytosol]. Choline transport via proton symport (periplasm), encoded by WP_028575655.1.
- CO2 [periplasm] <=> CO2 [cytosol]. CO2 transporter via diffusion (periplasm), spontaneous (no gene).
- D-Alanine [periplasm] + H+ [periplasm] => D-Alanine [cytosol] + H+ [cytosol]. D-alanine transport in via proton symport (periplasm), no gene assigned.
- Ethanol [periplasm] <=> Ethanol [cytosol]. Ethanol reversible transport via diffusion (periplasm), spontaneous (no gene).
- ATP [cytosol] + H2O [cytosol] + L-Glutamine [periplasm] => ADP [cytosol] + L-Glutamine [cytosol] + H+ [cytosol] + Phosphate [cytosol]. L-glutamine transport via ABC system (periplasm) (EC 3.6.3.21), encoded by (WP_028574778.1 and WP_035244136.1) or (WP_028574707.1 and WP_028574708.1 and WP_084301764.1).
- L-Glutamate [periplasm] + H+ [periplasm] <=> L-Glutamate [cytosol] + H+ [cytosol]. L-glutamate transport via proton symport, reversible (periplasm), encoded by WP_028575261.1.
- L-Glutamate [periplasm] + Sodium [periplasm] => L-Glutamate [cytosol] + Sodium [cytosol]. Na+/glutamate symport (periplasm), encoded by WP_028575559.1.
- Phosphate [cytosol] + Glycerol 3-phosphate [periplasm] => Glycerol 3-phosphate [cytosol] + Phosphate [periplasm]. Glycerol-3-phosphate : phosphate antiporter (periplasm), no gene assigned.
- Glycolate [periplasm] + H+ [periplasm] <=> Glycolate [cytosol] + H+ [cytosol]. Glycolate transport via proton symport, reversible (periplasm), encoded by WP_028575354.1.
- Glycerol [cytosol] <=> Glycerol [periplasm]. Glycerol transport via channel (periplasm), spontaneous (no gene).
- Guanine [periplasm] <=> Guanine [cytosol]. Guanine transport via diffusion (periplasm), no gene assigned.
- H2O [periplasm] <=> H2O [cytosol]. H2O transport via diffusion (periplasm), spontaneous (no gene).
- H2 [periplasm] <=> H2 [cytosol]. Hydrogen transport diffusion (periplasm), spontaneous (no gene).
- H+ [periplasm] + Hexanoate (n-C6:0) [periplasm] <=> H+ [cytosol] + Hexanoate (n-C6:0) [cytosol]. Hexanoate transport via proton symport, reversible (periplasm), no gene assigned.
- ATP [cytosol] + H2O [cytosol] + L-Isoleucine [periplasm] => ADP [cytosol] + H+ [cytosol] + L-Isoleucine [cytosol] + Phosphate [cytosol]. L-isoleucine transport via ABC system (periplasm), encoded by (WP_028573556.1 and WP_028573557.1 and WP_028573558.1 and WP_028575852.1 and WP_028575853.1) or (WP_028573556.1 and WP_028573557.1 and WP_028575851.1 and WP_028575852.1 and WP_028575853.1) or (WP_028573556.1 and WP_028575207.1 and WP_028575851.1 and WP_028575852.1 and WP_028575853.1) or (WP_028574174.1 and WP_028574175.1 and WP_028574177.1 and WP_028575850.1 and WP_035243868.1).
- ATP [cytosol] + H2O [cytosol] + KDO(2)-lipid IV(A) [cytosol] => ADP [cytosol] + H+ [cytosol] + Phosphate [cytosol] + KDO(2)-lipid IV(A) [periplasm]. KDO(2)-lipid IV A transport via ABC system (periplasm), encoded by WP_028575698.1 or WP_051617025.1.
- ATP [cytosol] + H2O [cytosol] + L-Leucine [periplasm] => ADP [cytosol] + H+ [cytosol] + L-Leucine [cytosol] + Phosphate [cytosol]. L-leucine transport via ABC system (periplasm), encoded by (WP_028573556.1 and WP_028575207.1 and WP_028575851.1 and WP_028575852.1) or (WP_028573556.1 and WP_028573557.1 and WP_028573558.1 and WP_028573560.1 and WP_028575852.1) or (WP_028573556.1 and WP_028573557.1 and WP_028573558.1 and WP_028575852.1 and WP_028575853.1) or (WP_028573556.1 and WP_028573557.1 and WP_028575851.1 and WP_028575852.1 and WP_028575853.1) or (WP_028573556.1 and WP_028575207.1 and WP_028575851.1 and WP_028575852.1 and WP_028575853.1) or (WP_028574174.1 and WP_028574175.1 and WP_028574177.1 and WP_028575850.1 and WP_035243868.1).
- Methanol [periplasm] <=> Methanol [cytosol]. Methanol reversible transport via diffusion (periplasm), spontaneous (no gene).
- ATP [cytosol] + H2O [cytosol] + Methanesulfonate [periplasm] => ADP [cytosol] + H+ [cytosol] + Methanesulfonate [cytosol] + Phosphate [cytosol]. Methanesulfonate transport via ABC system (periplasm), no gene assigned.
- ATP [cytosol] + H2O [cytosol] + 1,2-didodecanoyl-sn-glycerol 3-phosphate [cytosol] => ADP [cytosol] + H+ [cytosol] + Phosphate [cytosol] + 1,2-didodecanoyl-sn-glycerol 3-phosphate [periplasm]. Phosphatidate transport via ABC system (n-C12:0, periplasm), encoded by WP_028575698.1 or WP_051617025.1.
- ATP [cytosol] + H2O [cytosol] + 1,2-ditetradecanoyl-sn-glycerol 3-phosphate [cytosol] => ADP [cytosol] + H+ [cytosol] + Phosphate [cytosol] + 1,2-ditetradecanoyl-sn-glycerol 3-phosphate [periplasm]. Phosphatidate transport via ABC system (n-C14:0, periplasm), encoded by WP_028575698.1 or WP_051617025.1.
- ATP [cytosol] + H2O [cytosol] + 1,2-ditetradec-7-enoyl-sn-glycerol 3-phosphate [cytosol] => ADP [cytosol] + H+ [cytosol] + Phosphate [cytosol] + 1,2-ditetradec-7-enoyl-sn-glycerol 3-phosphate [periplasm]. Phosphatidate transport via ABC system (n-C14:1, periplasm), encoded by WP_028575698.1 or WP_051617025.1.
- ATP [cytosol] + H2O [cytosol] + 1,2-dihexadecanoyl-sn-glycerol 3-phosphate [cytosol] => ADP [cytosol] + H+ [cytosol] + Phosphate [cytosol] + 1,2-dihexadecanoyl-sn-glycerol 3-phosphate [periplasm]. Phosphatidate transport via ABC system (n-C16:0, periplasm), encoded by WP_028575698.1 or WP_051617025.1.
- ATP [cytosol] + H2O [cytosol] + 1,2-dihexadec-9-enoyl-sn-glycerol 3-phosphate [cytosol] => ADP [cytosol] + H+ [cytosol] + Phosphate [cytosol] + 1,2-dihexadec-9-enoyl-sn-glycerol 3-phosphate [periplasm]. Phosphatidate transport via ABC system (n-C16:1, periplasm), encoded by WP_028575698.1 or WP_051617025.1.
- ATP [cytosol] + H2O [cytosol] + 1,2-dioctadecanoyl-sn-glycerol 3-phosphate [cytosol] => ADP [cytosol] + H+ [cytosol] + Phosphate [cytosol] + 1,2-dioctadecanoyl-sn-glycerol 3-phosphate [periplasm]. Phosphatidate transport via ABC system (n-C18:0, periplasm), encoded by WP_028575698.1 or WP_051617025.1.
- ATP [cytosol] + H2O [cytosol] + 1,2-dioctadec-11-enoyl-sn-glycerol 3-phosphate [cytosol] => ADP [cytosol] + H+ [cytosol] + Phosphate [cytosol] + 1,2-dioctadec-11-enoyl-sn-glycerol 3-phosphate [periplasm]. Phosphatidate transport via ABC system (n-C18:1, periplasm), encoded by WP_028575698.1 or WP_051617025.1.
- ATP [cytosol] + H2O [cytosol] + Phosphatidylethanolamine (didodecanoyl, n-C12:0) [cytosol] => ADP [cytosol] + H+ [cytosol] + Phosphate [cytosol] + Phosphatidylethanolamine (didodecanoyl, n-C12:0) [periplasm]. Phosphatidylethanolamine transport via ABC system (n-C12:0, periplasm), encoded by WP_028575698.1 or WP_051617025.1.
- ATP [cytosol] + H2O [cytosol] + Phosphatidylethanolamine (ditetradecanoyl, n-C14:0) [cytosol] => ADP [cytosol] + H+ [cytosol] + Phosphate [cytosol] + Phosphatidylethanolamine (ditetradecanoyl, n-C14:0) [periplasm]. Phosphatidylethanolamine transport via ABC system (n-C14:0, periplasm), encoded by WP_028575698.1 or WP_051617025.1.
- ATP [cytosol] + H2O [cytosol] + Phosphatidylethanolamine (ditetradec-7-enoyl, n-C14:1) [cytosol] => ADP [cytosol] + H+ [cytosol] + Phosphate [cytosol] + Phosphatidylethanolamine (ditetradec-7-enoyl, n-C14:1) [periplasm]. Phosphatidylethanolamine transport via ABC system (n-C14:1, periplasm), encoded by WP_028575698.1 or WP_051617025.1.
- ATP [cytosol] + H2O [cytosol] + Phosphatidylethanolamine (dihexadecanoyl, n-C16:0) [cytosol] => ADP [cytosol] + H+ [cytosol] + Phosphate [cytosol] + Phosphatidylethanolamine (dihexadecanoyl, n-C16:0) [periplasm]. Phosphatidylethanolamine transport via ABC system (n-C16:0, periplasm), encoded by WP_028575698.1 or WP_051617025.1.
- ATP [cytosol] + H2O [cytosol] + Phosphatidylethanolamine (dihexadec-9enoyl, n-C16:1) [cytosol] => ADP [cytosol] + H+ [cytosol] + Phosphate [cytosol] + Phosphatidylethanolamine (dihexadec-9enoyl, n-C16:1) [periplasm]. Phosphatidylethanolamine transport via ABC system (n-C16:1, periplasm), encoded by WP_028575698.1 or WP_051617025.1.
- ATP [cytosol] + H2O [cytosol] + Phosphatidylethanolamine (dioctadecanoyl, n-C18:0) [cytosol] => ADP [cytosol] + H+ [cytosol] + Phosphate [cytosol] + Phosphatidylethanolamine (dioctadecanoyl, n-C18:0) [periplasm]. Phosphatidylethanolamine transport via ABC system (n-C18:0, periplasm), encoded by WP_028575698.1 or WP_051617025.1.
- ATP [cytosol] + H2O [cytosol] + Phosphatidylethanolamine (dioctadec-11-enoyl, n-C18:1) [cytosol] => ADP [cytosol] + H+ [cytosol] + Phosphate [cytosol] + Phosphatidylethanolamine (dioctadec-11-enoyl, n-C18:1) [periplasm]. Phosphatidylethanolamine transport via ABC system (n-C18:1, periplasm), encoded by WP_028575698.1 or WP_051617025.1.
- ATP [cytosol] + H2O [cytosol] + Phosphatidylglycerol (didodecanoyl, n-C12:0) [cytosol] => ADP [cytosol] + H+ [cytosol] + Phosphate [cytosol] + Phosphatidylglycerol (didodecanoyl, n-C12:0) [periplasm]. Phosphatidylglycerol transport via ABC system (n-C12:0, periplasm), encoded by WP_028575698.1 or WP_051617025.1.
- ATP [cytosol] + H2O [cytosol] + Phosphatidylglycerol (ditetradecanoyl, n-C14:0) [cytosol] => ADP [cytosol] + H+ [cytosol] + Phosphate [cytosol] + Phosphatidylglycerol (ditetradecanoyl, n-C14:0) [periplasm]. Phosphatidylglycerol transport via ABC system (n-C14:0, periplasm), encoded by WP_028575698.1 or WP_051617025.1.
- ATP [cytosol] + H2O [cytosol] + Phosphatidylglycerol (ditetradec-7-enoyl, n-C14:1) [cytosol] => ADP [cytosol] + H+ [cytosol] + Phosphate [cytosol] + Phosphatidylglycerol (ditetradec-7-enoyl, n-C14:1) [periplasm]. Phosphatidylglycerol transport via ABC system (n-C14:1, periplasm), encoded by WP_028575698.1 or WP_051617025.1.
- ATP [cytosol] + H2O [cytosol] + Phosphatidylglycerol (dihexadecanoyl, n-C16:0) [cytosol] => ADP [cytosol] + H+ [cytosol] + Phosphate [cytosol] + Phosphatidylglycerol (dihexadecanoyl, n-C16:0) [periplasm]. Phosphatidylglycerol transport via ABC system (n-C16:0, periplasm), encoded by WP_028575698.1 or WP_051617025.1.
- ATP [cytosol] + H2O [cytosol] + Phosphatidylglycerol (dihexadec-9-enoyl, n-C16:1) [cytosol] => ADP [cytosol] + H+ [cytosol] + Phosphate [cytosol] + Phosphatidylglycerol (dihexadec-9-enoyl, n-C16:1) [periplasm]. Phosphatidylglycerol transport via ABC system (n-C16:1, periplasm), encoded by WP_028575698.1 or WP_051617025.1.
- ATP [cytosol] + H2O [cytosol] + Phosphatidylglycerol (dioctadecanoyl, n-C18:0) [cytosol] => ADP [cytosol] + H+ [cytosol] + Phosphate [cytosol] + Phosphatidylglycerol (dioctadecanoyl, n-C18:0) [periplasm]. Phosphatidylglycerol transport via ABC system (n-C18:0, periplasm), encoded by WP_028575698.1 or WP_051617025.1.
- ATP [cytosol] + H2O [cytosol] + Phosphatidylglycerol (dioctadec-11-enoyl, n-C18:1) [cytosol] => ADP [cytosol] + H+ [cytosol] + Phosphate [cytosol] + Phosphatidylglycerol (dioctadec-11-enoyl, n-C18:1) [periplasm]. Phosphatidylglycerol transport via ABC system (n-C18:1, periplasm), encoded by WP_028575698.1 or WP_051617025.1.
- ATP [cytosol] + H2O [cytosol] + Phosphatidylglycerophosphate (didodecanoyl, n-C12:0) [cytosol] => ADP [cytosol] + H+ [cytosol] + Phosphate [cytosol] + Phosphatidylglycerophosphate (didodecanoyl, n-C12:0) [periplasm]. Phosphatidylglycerophosphate transport via ABC system (n-C12:0, periplasm), encoded by WP_028575698.1 or WP_051617025.1.
- ATP [cytosol] + H2O [cytosol] + Phosphatidylglycerophosphate (ditetradecanoyl, n-C14:0) [cytosol] => ADP [cytosol] + H+ [cytosol] + Phosphate [cytosol] + Phosphatidylglycerophosphate (ditetradecanoyl, n-C14:0) [periplasm]. Phosphatidylglycerophosphate transport via ABC system (n-C14:0, periplasm), encoded by WP_028575698.1 or WP_051617025.1.
- ATP [cytosol] + H2O [cytosol] + Phosphatidylglycerophosphate (ditetradec-7-enoyl, n-C14:1) [cytosol] => ADP [cytosol] + H+ [cytosol] + Phosphate [cytosol] + Phosphatidylglycerophosphate (ditetradec-7-enoyl, n-C14:1) [periplasm]. Phosphatidylglycerophosphate transport via ABC system (n-C14:1, periplasm), encoded by WP_028575698.1 or WP_051617025.1.
- ATP [cytosol] + H2O [cytosol] + Phosphatidylglycerophosphate (dihexadecanoyl, n-C16:0) [cytosol] => ADP [cytosol] + H+ [cytosol] + Phosphate [cytosol] + Phosphatidylglycerophosphate (dihexadecanoyl, n-C16:0) [periplasm]. Phosphatidylglycerophosphate transport via ABC system (n-C16:0, periplasm), encoded by WP_028575698.1 or WP_051617025.1.
- ATP [cytosol] + H2O [cytosol] + Phosphatidylglycerophosphate (dihexadec-9-enoyl, n-C16:1) [cytosol] => ADP [cytosol] + H+ [cytosol] + Phosphate [cytosol] + Phosphatidylglycerophosphate (dihexadec-9-enoyl, n-C16:1) [periplasm]. Phosphatidylglycerophosphate transport via ABC system (n-C16:1, periplasm), encoded by WP_028575698.1 or WP_051617025.1.
- ATP [cytosol] + H2O [cytosol] + Phosphatidylglycerophosphate (dioctadecanoyl, n-C18:0) [cytosol] => ADP [cytosol] + H+ [cytosol] + Phosphate [cytosol] + Phosphatidylglycerophosphate (dioctadecanoyl, n-C18:0) [periplasm]. Phosphatidylglycerophosphate transport via ABC system (n-C18:0, periplasm), encoded by WP_028575698.1 or WP_051617025.1.
- ATP [cytosol] + H2O [cytosol] + Phosphatidylglycerophosphate (dioctadec-11-enoyl, n-C18:1) [cytosol] => ADP [cytosol] + H+ [cytosol] + Phosphate [cytosol] + Phosphatidylglycerophosphate (dioctadec-11-enoyl, n-C18:1) [periplasm]. Phosphatidylglycerophosphate transport via ABC system (n-C18:1, periplasm), encoded by WP_028575698.1 or WP_051617025.1.
- ATP [cytosol] + H2O [cytosol] + Protoheme [cytosol] => ADP [cytosol] + H+ [cytosol] + Phosphate [cytosol] + Protoheme [periplasm]. Protoheme transport via ABC system (periplasm) (EC 3.6.3.41), encoded by (WP_028573878.1 and WP_028574604.1 and WP_051617178.1) or (WP_028574988.1 and WP_035243990.1 and WP_035244273.1).
- H+ [periplasm] + Propionate (n-C3:0) [periplasm] => H+ [cytosol] + Propionate (n-C3:0) [cytosol]. H+/Propionate symporter (periplasm), encoded by WP_028574473.1.
- Sodium [periplasm] + Propionate (n-C3:0) [periplasm] => Sodium [cytosol] + Propionate (n-C3:0) [cytosol]. Na+/Propionate symporter (periplasm), encoded by WP_028574473.1.
- ATP [cytosol] + H2O [cytosol] + Putrescine [periplasm] => ADP [cytosol] + H+ [cytosol] + Phosphate [cytosol] + Putrescine [cytosol]. Putrescine transport via ABC system (periplasm) (EC 3.6.3.31), encoded by WP_051617239.1 or (WP_028574882.1 and WP_028575482.1 and WP_035244155.1 and WP_051617239.1).
- H+ [periplasm] + Pyruvate [periplasm] <=> H+ [cytosol] + Pyruvate [cytosol]. Pyruvate reversible transport via proton symport (periplasm), encoded by WP_028574473.1.
- Sodium [periplasm] + Pyruvate [periplasm] => Sodium [cytosol] + Pyruvate [cytosol]. Pyruvate transport via sodium symport, encoded by WP_028574473.1.
- ATP [cytosol] + H2O [cytosol] + L-Threonine [periplasm] => ADP [cytosol] + H+ [cytosol] + Phosphate [cytosol] + L-Threonine [cytosol]. L-threonine transport via ABC system (periplasm), encoded by (WP_028573556.1 and WP_028573557.1 and WP_028573558.1 and WP_028575852.1 and WP_028575853.1) or (WP_028573556.1 and WP_028573557.1 and WP_028575851.1 and WP_028575852.1 and WP_028575853.1) or (WP_028573556.1 and WP_028575207.1 and WP_028575851.1 and WP_028575852.1 and WP_028575853.1).
- Urea [periplasm] <=> Urea [cytosol]. Urea transport via facilitate diffusion (periplasm), no gene assigned.
- ATP [cytosol] + H2O [cytosol] + L-Valine [periplasm] => ADP [cytosol] + H+ [cytosol] + Phosphate [cytosol] + L-Valine [cytosol]. L-valine transport via ABC system (periplasm), encoded by (WP_028573556.1 and WP_028573557.1 and WP_028573558.1 and WP_028575852.1 and WP_028575853.1) or (WP_028573556.1 and WP_028573557.1 and WP_028575851.1 and WP_028575852.1 and WP_028575853.1) or (WP_028573556.1 and WP_028575207.1 and WP_028575851.1 and WP_028575852.1 and WP_028575853.1) or (WP_028574174.1 and WP_028574175.1 and WP_028574177.1 and WP_028575850.1 and WP_035243868.1).
- H+ [periplasm] + Arsenate [periplasm] <=> Arsenate [cytosol] + H+ [cytosol]. Arsenate reversible transport via symport (periplasm), no gene assigned.
- Arsenate [cytosol] + Sodium [periplasm] => Sodium [cytosol] + Arsenate [periplasm]. Arsenate transporter via sodium antiport (periplasm), encoded by WP_028575505.1.
- ATP [cytosol] + H2O [cytosol] + L-Cysteine [periplasm] => ADP [cytosol] + L-Cysteine [cytosol] + H+ [cytosol] + Phosphate [cytosol]. L-cysteine uptake via ABC system (periplasm) (EC 3.6.3.21), encoded by WP_028574638.1 and WP_028574795.1 and WP_035244147.1.
- L-Cysteine [cytosol] => L-Cysteine [periplasm]. L-cysteine export via facilitated transport, encoded by WP_035243806.1.
- Formate [periplasm] + H+ [periplasm] => Formate [cytosol] + H+ [cytosol]. Formate transport via proton symport (uptake only, periplasm), encoded by WP_051617171.1.
- Formate [cytosol] => Formate [periplasm]. Formate transport via diffusion (cytoplasm to periplasm), encoded by WP_051617171.1.
- Formate [cytosol] + Oxalate [periplasm] <=> Oxalate [cytosol] + Formate [periplasm]. Oxalate:Formate antiporter (periplasm), encoded by WP_028575708.1.
- ATP [cytosol] + Reduced glutathione [cytosol] + H2O [cytosol] => ADP [cytosol] + H+ [cytosol] + Phosphate [cytosol] + Reduced glutathione [periplasm]. Glutathione export via ABC system (cytoplasm to periplasm), no gene assigned.
- ATP [cytosol] + H2O [cytosol] + Reduced glutathione [periplasm] => ADP [cytosol] + Reduced glutathione [cytosol] + H+ [cytosol] + Phosphate [cytosol]. Reduced glutathione via ABC system (periplasm), encoded by (WP_028575634.1 and WP_028575646.1 and WP_028575647.1 and WP_035244698.1) or (WP_028575646.1 and WP_028575647.1 and WP_035244698.1 and WP_051617367.1).
- H+ [cytosol] + Indole [cytosol] => H+ [periplasm] + Indole [periplasm]. Indole transport via proton symport, irreversible (periplasm), encoded by WP_035244408.1 or (WP_028573568.1 and WP_028575304.1) or (WP_028575304.1 and WP_035244408.1).
- H+ [periplasm] + Indole [periplasm] <=> H+ [cytosol] + Indole [cytosol]. Indole transport via proton symport, reversible (periplasm), no gene assigned.
- ATP [cytosol] + H2O [cytosol] + L-Lysine [periplasm] => ADP [cytosol] + H+ [cytosol] + L-Lysine [cytosol] + Phosphate [cytosol]. L-lysine transport via ABC system (periplasm) (EC 3.6.3.21), encoded by WP_028574778.1 and WP_035244136.1.
- L-Lysine [cytosol] + H+ [periplasm] => H+ [cytosol] + L-Lysine [periplasm]. L-lysine transport out via proton antiport (cytoplasm to periplasm), encoded by WP_028574695.1.